A KEGG organism pathway
Organism: Rathayibacter sp. VKM Ac-2759 (Prokaryotes > Bacteria > Actinomycetota > Rathayibacter)
Projected from a reference pathway through KEGG orthologs, so not all of it need apply to this organism.
Only part of this genome's gene assignments is listed here.

## Reaction sequence 1 (genes listed for only part of it)
Step 1: D-Glucose 1-phosphate => ADP-glucose. ATP + D-Glucose 1-phosphate <=> Diphosphate + ADP-glucose (R00948, EC 2.7.7.27). Catalysed by glucose-1-phosphate adenylyltransferase: GSU68_08605.
Step 2: ADP-glucose => Amylose. Reaction R02421.
Step 3: Amylose <=> Starch (R02110, EC 2.4.1.18). Catalysed by 1,4-alpha-glucan branching enzyme: glgB (GSU68_09755).
Step 4: Starch => Maltodextrin. Starch + n H2O <=> (n+1) Maltodextrin (R11261, EC 3.2.1.68). Catalysed by isoamylase: glgX (GSU68_08680), glgX (GSU68_15240).
Step 5: Maltodextrin <=> 1-alpha-D-[(1->4)-alpha-D-Glucosyl](n-1)-alpha-D-glucopyranoside (R01824, EC 5.4.99.15). Catalysed by (1->4)-alpha-D-glucan 1-alpha-D-glucosylmutase: treY (GSU68_08685).
Step 6: 1-alpha-D-[(1->4)-alpha-D-Glucosyl](n-1)-alpha-D-glucopyranoside => alpha,alpha-Trehalose. 1-alpha-D-[(1->4)-alpha-D-Glucosyl](n-1)-alpha-D-glucopyranoside + H2O <=> alpha,alpha-Trehalose + Maltodextrin (R11256, EC 3.2.1.141). Catalysed by maltooligosyltrehalose trehalohydrolase: treZ (GSU68_08690).

## Further reactions
  D-Glucose 1-phosphate => UDP-glucose. UTP + D-Glucose 1-phosphate <=> Diphosphate + UDP-glucose (R00289, EC 2.7.7.9). Catalysed by UTP--glucose-1-phosphate uridylyltransferase: galU (GSU68_12635).
  Starch => D-Glucose 1-phosphate. Starch + Orthophosphate <=> Amylose + D-Glucose 1-phosphate (R02111, EC 2.4.1.1). Catalysed by glycogen phosphorylase: glgP (GSU68_09720); glycogen debranching enzyme: glgX (GSU68_09710).
  alpha,alpha'-Trehalose 6-phosphate => alpha,alpha-Trehalose. alpha,alpha'-Trehalose 6-phosphate + H2O <=> alpha,alpha-Trehalose + Orthophosphate (R02778, EC 3.1.3.12). Catalysed by trehalose 6-phosphate phosphatase: otsB (GSU68_06155).
  D-Glucose 1-phosphate + ADP-glucose => alpha-Maltose 1-phosphate. ADP-glucose + D-Glucose 1-phosphate <=> ADP + alpha-Maltose 1-phosphate (R11530, EC 2.4.1.342). Catalysed by alpha-maltose-1-phosphate synthase: glgA (GSU68_08610).
  Cellobiose => D-Glucose. Cellobiose + H2O <=> 2 D-Glucose (R00306, EC 3.2.1.21). Catalysed by beta-glucosidase: GSU68_17200.
  Cellodextrin => Cellobiose + D-Glucose. Cellodextrin + (n-2) H2O <=> (n-2) D-Glucose + Cellobiose (R02887, EC 3.2.1.21). Catalysed by beta-glucosidase: GSU68_17200.
  Starch <=> Dextrin + Maltose (R02112, EC 3.2.1.1, 3.2.1.133). Catalysed by cyclomaltodextrinase / maltogenic alpha-amylase / neopullulanase: GSU68_14930; maltose alpha-D-glucosyltransferase / alpha-amylase: treS (GSU68_08635).
  Maltose => D-Glucose. Maltose + H2O <=> 2 D-Glucose (R00028, EC 3.2.1.20). Catalysed by alpha-glucosidase: GSU68_04120.
  Maltose <=> alpha,alpha-Trehalose (R01557, EC 5.4.99.16). Catalysed by maltose alpha-D-glucosyltransferase / alpha-amylase: treS.
  Maltose => alpha-Maltose 1-phosphate. ATP + Maltose <=> ADP + alpha-Maltose 1-phosphate (R09945, EC 2.7.1.175). Catalysed by maltokinase: GSU68_10945.
  Cyclomaltodextrin => Maltodextrin. Cyclomaltodextrin + H2O <=> Maltodextrin (R03122, EC 3.2.1.54). Catalysed by cyclomaltodextrinase / maltogenic alpha-amylase / neopullulanase: GSU68_14930.
  Maltodextrin => Maltose. Maltodextrin + H2O <=> Maltose (R11262, EC 3.2.1.1, 3.2.1.133). Catalysed by cyclomaltodextrinase / maltogenic alpha-amylase / neopullulanase: GSU68_14930; maltose alpha-D-glucosyltransferase / alpha-amylase: treS.
  Sucrose => D-Glucose + D-Fructose. Sucrose + H2O <=> D-Fructose + D-Glucose (R00801, EC 3.2.1.20). Catalysed by alpha-glucosidase: GSU68_04120.
  Sucrose => D-Fructose + Amylose. Sucrose + Amylose <=> D-Fructose + Amylose (R01823, EC 2.4.1.4). Catalysed by amylosucrase: GSU68_05925.
  beta-D-Glucoside => D-Glucose. beta-D-Glucoside + H2O <=> D-Glucose + ROH (R03527, EC 3.2.1.21). Catalysed by beta-glucosidase: GSU68_17200.

The pathway described above: Starch and sucrose metabolism - Rathayibacter sp. VKM Ac-2759
KEGG pathway rath00500
Class: Metabolism > Carbohydrate metabolism
